Glycerol degradation via glycerol kinase pathway in Cavia porcellus

Class: Polyol metabolism. Proteins placed by automatic annotation (unreviewed entries).

Sub-pathway: sn-glycerol 3-phosphate from glycerol
Step 1 of 1: glycerol kinase (EC 2.7.1.30). Genes: Gk5 (H0V3U4)
  glycerol + ATP = sn-glycerol 3-phosphate + ADP + H(+) [RHEA:21644]

Not placed at a step:
Other members. Genes: Gk (H0V0G3)
